EMBL GEMs Dechloromonas agitata is5: Sulfur metabolism
Organism: Dechloromonas agitata is5
4 reactions and 2 genes.
The model file names no subsystems; reactions are grouped by the subsystem or pathway that their identifiers have in BiGG, VMH, KEGG or MetaCyc, so a group may be only a fragment of its pathway.

1. Adenosine 5'-phosphosulfate reductase; (APSR), EC 1.8.4.10
   Adenosine 5'-phosphosulfate + Reduced thioredoxin → AMP + 2 H+ + Sulfite + Oxidized thioredoxin  (cytosol)
   Genes: WP_027458049.1

2. Thiosulfate Reductase (TSULR3e), EC 2.8.1.3
   2 Reduced glutathione + Thiosulfate ⇌ Oxidized glutathione + Hydrogen sulfide + Sulfite  (cytosol)

3. FMNH2 dependent monooxygenase (FDMOtau)
   Reduced FMN + O2 + Taurine → Aminoacetaldehyde + FMN + H+ + H2O + Sulfite  (cytosol)

4. Aminoacetaldehyde oxidation (ALDD31)
   Aminoacetaldehyde + H2O + Nicotinamide adenine dinucleotide → Glycine + 2 H+ + Nicotinamide adenine dinucleotide - reduced  (cytosol)
   Genes: WP_027457883.1